Organism: [Pantoea] beijingensis. Proteins placed by automatic annotation (unreviewed entries).

Sub-pathway: 7,8-diaminononanoate from 8-amino-7-oxononanoate (SAM route)
Step 1 of 1: adenosylmethionine--8-amino-7-oxononanoate transaminase (EC 2.6.1.62). Genes: bioA (ED28_11090, A0A443ID86)
  (8S)-8-amino-7-oxononanoate + S-adenosyl-L-methionine = S-adenosyl-4-methylsulfanyl-2-oxobutanoate + (7R,8S)-7,8-diammoniononanoate [RHEA:16861]

Sub-pathway: biotin from 7,8-diaminononanoate
Step 1 of 2: dethiobiotin synthase (EC 6.3.3.3). Genes: bioD (ED28_11070, A0A443IDH4), bioD (ED28_00925, A0A443IHT4)
  (7R,8S)-7,8-diammoniononanoate + CO2 + ATP = (4R,5S)-dethiobiotin + ADP + phosphate + 3 H(+) [RHEA:15805]
Step 2 of 2: biotin synthase (EC 2.8.1.6). Genes: bioB (ED28_11085, A0A443IE20)
  (4R,5S)-dethiobiotin + (sulfur carrier)-SH + 2 reduced [2Fe-2S]-[ferredoxin] + 2 S-adenosyl-L-methionine = (sulfur carrier)-H + biotin + 2 5'-deoxyadenosine + 2 L-methionine + 2 oxidized [2Fe-2S]-[ferredoxin] [RHEA:22060]

Not placed at a step:
Member: enoyl-[acyl-carrier-protein] reductase (NADH) (EC 1.3.1.9). Genes: ED28_01550 (A0A443II65)
  a 2,3-saturated acyl-[ACP] + NAD(+) = a (2E)-enoyl-[ACP] + NADH + H(+) [RHEA:10240]
Member: malonyl-[acyl-carrier protein] O-methyltransferase (EC 2.1.1.197). Genes: bioC (ED28_11075, A0A443IDU6)
  malonyl-[ACP] + S-adenosyl-L-methionine = malonyl-[ACP] methyl ester + S-adenosyl-L-homocysteine [RHEA:17105]
Member: 8-amino-7-oxononanoate synthase (EC 2.3.1.47). Genes: bioF (ED28_11080, A0A443IDY2)
  6-carboxyhexanoyl-[ACP] + L-alanine + H(+) = (8S)-8-amino-7-oxononanoate + holo-[ACP] + CO2 [RHEA:42288]
Member: pimeloyl-[acyl-carrier protein] methyl ester esterase (EC 3.1.1.85). Genes: bioH (ED28_08590, A0A443IEE1)
  6-carboxyhexanoyl-[ACP] methyl ester + H2O = 6-carboxyhexanoyl-[ACP] + methanol + H(+) [RHEA:42700]

Pathway: biotin biosynthesis (cofactor biosynthesis) in [Pantoea] beijingensis.
